Organism: Swingsia samuiensis AH83, genome GCF_006542355.1 (Alphaproteobacteria); 16 of 20 orthologous groups of one pathway present.

- PurF, Glutamine phosphoribosylpyrophosphate amidotransferase (COG0034; EC 2.4.2.14): E3D00_RS06525 (WP_141461019.1, 482 aa)
- PurD, Phosphoribosylamine-glycine ligase (COG0151; EC 6.3.4.13): E3D00_RS07665 (WP_141461413.1, 409 aa)
- PurN, Folate-dependent phosphoribosylglycinamide formyltransferase (COG0299; EC 2.1.2.2): E3D00_RS08600 (WP_141461729.1, 193 aa)
- PurL1, Phosphoribosylformylglycinamidine (FGAM) synthase, synthetase domain (COG0046; EC 6.3.5.3): E3D00_RS09890 (WP_141462171.1, 734 aa)
- PurL2, Phosphoribosylformylglycinamidine (FGAM) synthase, glutamine amidotransferase domain (COG0047; EC 6.3.5.3): E3D00_RS09885 (WP_141462169.1, 233 aa)
- PurS, Phosphoribosylformylglycinamidine (FGAM) synthase, PurS subunit (COG1828; EC 6.3.5.3): E3D00_RS09875 (WP_141462165.1, 79 aa)
- PurM, Phosphoribosylaminoimidazole (AIR) synthetase (COG0150; EC 6.3.3.1): E3D00_RS08605 (WP_181441956.1, 354 aa)
- PurK, Phosphoribosylaminoimidazole carboxylase (NCAIR synthetase) (COG0026; EC 6.3.4.18): E3D00_RS10115 (WP_141462250.1, 374 aa)
- PurE, Phosphoribosylcarboxyaminoimidazole (NCAIR) mutase (COG0041; EC 5.4.99.18): E3D00_RS10120 (WP_141462252.1, 177 aa)
- PurC, Phosphoribosylaminoimidazole-succinocarboxamide (SAICAR) synthase (COG0152; EC 6.3.2.6): E3D00_RS09870 (WP_141462163.1, 254 aa)
- PurB, Adenylosuccinate lyase (COG0015; EC 4.3.2.2): E3D00_RS09865 (WP_141462161.1, 443 aa)
- PurH, Phosphoribosylaminoimidazolecarboxamide formyltransferase (AICAR transformylase) (COG0138; EC 2.1.2.3): E3D00_RS07095 (WP_141461219.1, 525 aa)
- PurA, Adenylosuccinate synthase (COG0104; EC 6.3.4.4): E3D00_RS06290 (WP_141460941.1, 429 aa)
- GuaB, IMP dehydrogenase/GMP reductase (COG0516; EC 1.1.1.205): E3D00_RS09695 (WP_141462103.1, 495 aa)
- GuaA1, GMP synthase, glutamine amidotransferase domain (COG0518; EC 6.3.5.2): E3D00_RS08675 (WP_141461747.1, 531 aa)
- GuaA2, GMP synthase, PP-ATPase domain/subunit (COG0519; EC 6.3.5.2): E3D00_RS08675 (WP_141461747.1, 531 aa)
Not found in this genome: PurT (COG0027), PurU (COG0788), PurP (COG1759), PurO (COG3363)

Pathway or system: Purine biosynthesis.
